Propanoate degradation in Kocuria subflava

Class: Organic acid metabolism. Proteins placed by automatic annotation (unreviewed entries).

Member: aconitate hydratase (EC 4.2.1.3). Genes: acnA (GTW58_03035, A0A846TPT3)
  citrate = D-threo-isocitrate [RHEA:10336]
Member: methylisocitrate lyase (EC 4.1.3.30). Genes: prpB (GTW58_10330, A0A846TU33)
  (2S,3R)-3-hydroxybutane-1,2,3-tricarboxylate = pyruvate + succinate [RHEA:16809]
Member: 3-isopropylmalate dehydratase (EC 4.2.1.33). Genes: leuC (GTW58_04190, A0A846U688)
  (2R,3S)-3-isopropylmalate = (2S)-2-isopropylmalate [RHEA:32287]
